SHOC1: predicted functional interactions
Reactome functional interaction network. Organism: Homo sapiens.

- SHOC1 has a predicted functional interaction (classifier score) with TEX11 (0.91).